4 hydroxyphenylacetate catabolism in Vibrio litoralis DSM 17657
Subsystem of EMBL GEMs Vibrio litoralis DSM 17657, a genome-scale metabolic model of Vibrio litoralis DSM 17657. It holds 5 reactions and 3 genes.
The model file names no subsystems; reactions are grouped by the subsystem or pathway that their identifiers have in BiGG, VMH, KEGG or MetaCyc, so a group may be only a fragment of its pathway.

- H+ + NADH + O2 + 4-Hydroxyphenylacetate -> H2O + NAD+ + 3-4-Dihydroxyphenylacetate in the cytosol. 4 hydroxyphenylacetate 3 monooxygenase nadh (EC 1.14.14.9), encoded by WP_027695458.1.
- O2 + 3-4-Dihydroxyphenylacetate -> H+ + 2-Hydroxy-5-carboxymethylmuconate-Semialdehyde in the cytosol. 3 4 dihydroxyphenylacetate 2 3 dioxygenase (EC 1.13.11.15), no gene assigned.
- H2O + NAD+ + 2-Hydroxy-5-carboxymethylmuconate-Semialdehyde -> 2 H+ + NADH + 5-Carboxymethyl-2-hydroxymuconate in the cytosol. 4 carboxy 2 hydroxymuconate 6 semialdehyde dehydrogenase (EC 1.2.1.60), no gene assigned.
- 5-Carboxymethyl-2-hydroxymuconate -> 5-Carboxy-2-oxohept-3-enedioate in the cytosol. 5 carboxymethyl 2 hydroxymuconate delta isomerase (EC 5.3.3.10), no gene assigned.
- H+ + 5-Carboxy-2-oxohept-3-enedioate -> CO2 + 2-Hydroxyhepta-2-4-dienedioate in the cytosol. 5 carboxy 2 oxohept 3 enedioate decarboxylation, encoded by WP_027696411.1 or WP_027696521.1.

Genes: WP_027695458.1, WP_027696411.1, WP_027696521.1